MapMan bin: Vesicle trafficking > Golgi-ER retrograde trafficking > vesicle tethering > DSL1 tethering complex > component MIP3
Species: Oryza alta
Database: MapMan bin assignment (PLAZA 5.0)
Identifier: 22.2.3.2.4
Parent bin: Vesicle trafficking > Golgi-ER retrograde trafficking > vesicle tethering > DSL1 tethering complex

Genes assigned to this bin (2):
- GWHGAZTO010636
- GWHGAZTO062802
